Clusters of the STRING functional association network
Organism: Pantoea agglomerans

LysR, substrate-binding: cbl, oxyR_3, gltR_1, dmlR_4, dmlR_3, dmlR_2, gltC_1, abgR_2, dmlR_16, dmlR_15, dmlR_12, dmlR_11, dmlR_10, cynR_4, gcvA_4, abgR_1, allS_2, benM_4, gltC_4, gcvA_3, benM_3, benM_2
Transcription regulator HTH, LysR: cbl, oxyR_3, dmlR_2, gltC_1, abgR_2, dmlR_16, dmlR_12, dmlR_11, gcvA_4, abgR_1, allS_2, benM_3, benM_2
Transcription regulator HTH, LysR: cbl, oxyR_3, dmlR_2, dmlR_11, allS_2, benM_3, benM_2
Transcription regulator HTH, LysR: gltC_1, abgR_2, dmlR_16, dmlR_12, gcvA_4, abgR_1
LysR, substrate-binding: dmlR_4, dmlR_15, cynR_4, gltC_4, gcvA_3
LysR, substrate-binding: dmlR_7, dmlR_6, oxyR_2, gbpR, cysB_2
Mixed, incl. Ribosomal protein L11 methyltransferase (PrmA), and Serine/threonine-protein kinase: AOE38823.1, rlmG, AOE39112.1, AOE39737.1, gltR_2
Mixed, incl. Pirin, and rRNA catabolic process: yfcD_1, yhaK, allS_1, AOE39536.1, yicC_2, azoR
Mixed, incl. Holliday junction resolvase complex, and Four-way junction helicase activity: ruvB, ruvA_3, ruvC, yebC, nudB, aspS
Mixed, incl. FlgN-like superfamily, and Pseudouridine synthase, RsuA/RluB/E/F: AOE38562.1, bcr_1, rsuA, yibL, mtlR
Mostly uncharacterized, incl. Pre-toxin domain with VENN motif, and glycyl-tRNA aminoacylation: glyQ, glyS_1, AOE39647.1, AOE39648.1, AOE39649.1, ybbJ, qmcA_1, ybbN, fabG_10, AOE41936.1, AOE40484.1, tesA, lolD_3, AOE40487.1, AOE41955.1, AOE40927.1, AOE40928.1, ail, AOE40930.1, AOE40931.1, eae, BEE12_18955, AOE41760.1, AOE41761.1, AOE41764.1, AOE41995.1, BEE12_19050, AOE41774.1, AOE41775.1
Mostly uncharacterized, incl. Toxin activity, and Toxin SymE, type I toxin-antitoxin system: ybbJ, qmcA_1, ybbN, fabG_10, AOE41936.1, AOE40484.1, tesA, lolD_3, AOE40487.1, AOE40927.1, AOE40928.1, ail, AOE40930.1, AOE40931.1, eae, BEE12_18955, AOE41760.1, AOE41761.1, BEE12_19050, AOE41774.1, AOE41775.1
Mixed, incl. Pre-toxin domain with VENN motif, and Stomatin/HflK family: ybbJ, qmcA_1, ybbN, fabG_10, AOE41936.1, AOE40484.1, tesA, lolD_3, AOE40487.1, BEE12_18955, AOE41760.1, AOE41761.1
Mixed, incl. Stomatin/HflK family, and Lysozyme inhibitor LprI: ybbJ, qmcA_1, ybbN, fabG_10, AOE41936.1
Mixed, incl. Protein of unknown function (DUF2569), and Outer membrane protein beta-barrel domain: ail, AOE40930.1, AOE40931.1, eae, BEE12_19050, AOE41774.1, AOE41775.1
glycyl-tRNA aminoacylation, and ShlB, POTRA domain: glyQ, glyS_1, AOE39647.1, AOE39648.1, AOE39649.1
Mostly uncharacterized, incl. Helix-turn-helix XRE-family like proteins, and Phage derived protein Gp49-like (DUF891): higA_1, AOE38431.1, AOE38441.1, AOE38442.1, AOE38443.1, AOE38529.1, AOE38615.1, BEE12_01960, AOE38750.1, AOE41841.1, phzF, BEE12_06970, AOE39625.1, proX_1, eamA_1, AOE39651.1, AOE39652.1, AOE41890.1, AOE39653.1, AOE39856.1, AOE39857.1, blc, BEE12_09630, AOE40086.1, AOE40087.1, BEE12_09665, AOE40091.1, AOE40092.1, AOE40123.1, AOE40126.1, AOE40237.1, AOE40252.1, AOE40253.1, BEE12_11950, AOE40508.1, BEE12_14500, AOE40959.1, AOE40960.1, AOE40961.1, AOE40982.1, AOE40983.1, frc, eamA_3, chaB, AOE41164.1, AOE41165.1, AOE41352.1, AOE41353.1, hipA_3, hipB, AOE41362.1, AOE41363.1, ampC_1, AOE41365.1, AOE41723.1
Mixed, incl. Helix-turn-helix XRE-family like proteins, and Phage derived protein Gp49-like (DUF891): higA_1, AOE38431.1, AOE38441.1, AOE38442.1, AOE38443.1, AOE38529.1, AOE38615.1, BEE12_01960, AOE38750.1, AOE41841.1, AOE39856.1, AOE39857.1, blc, BEE12_09630, AOE40086.1, AOE40087.1, BEE12_09665, AOE40091.1, AOE40092.1, AOE40237.1, AOE40252.1, AOE40253.1, BEE12_11950, AOE40508.1, AOE40982.1, AOE40983.1, frc, eamA_3, chaB, AOE41164.1, AOE41165.1, AOE41352.1, AOE41353.1, hipA_3, hipB, AOE41362.1, AOE41363.1, ampC_1, AOE41365.1, AOE41723.1
Mixed, incl. Toxin-antitoxin complex, and Phage derived protein Gp49-like (DUF891): higA_1, AOE38431.1, AOE38441.1, AOE38442.1, AOE38443.1, AOE38529.1, AOE39856.1, AOE39857.1, BEE12_09630, AOE40086.1, AOE40087.1, BEE12_09665, AOE40091.1, AOE40092.1, AOE40237.1, BEE12_11950, AOE40508.1, AOE40982.1, AOE40983.1, frc, eamA_3, chaB, AOE41164.1, AOE41165.1, AOE41352.1, AOE41353.1, hipA_3, hipB
Phage derived protein Gp49-like (DUF891), and Helix-turn-helix XRE-family like proteins: higA_1, AOE38431.1, AOE38529.1, AOE39856.1, AOE39857.1, BEE12_09665, AOE40237.1, chaB, AOE41164.1, AOE41165.1
Phage derived protein Gp49-like (DUF891), and Helix-turn-helix XRE-family like proteins: higA_1, AOE38431.1, AOE39856.1, AOE39857.1, BEE12_09665
Mixed, incl. HipA-like, C-terminal, and Toxin SymE, type I toxin-antitoxin system: AOE38441.1, AOE38442.1, AOE38443.1, BEE12_09630, AOE40086.1, AOE40087.1, AOE40091.1, AOE40092.1, BEE12_11950, AOE40508.1, AOE41352.1, AOE41353.1, hipA_3, hipB
Mixed, incl. HipA-like, C-terminal, and HipA N-terminal domain: AOE38441.1, AOE38442.1, AOE38443.1, AOE41352.1, AOE41353.1, hipA_3, hipB
Mostly uncharacterized, incl. Lipid-binding, and Antibiotic resistance: AOE38615.1, BEE12_01960, AOE38750.1, AOE41841.1, blc, AOE40252.1, AOE40253.1, AOE41362.1, AOE41363.1, ampC_1, AOE41365.1, AOE41723.1
Mixed, incl. Lipid-binding, and Acetylglucosaminyltransferase activity: AOE38615.1, blc, AOE40252.1, AOE40253.1, AOE41723.1
Mixed, incl. Aminoacyl-tRNA editing domain, and Glutathione hydrolase complex: phzF, BEE12_06970, AOE39625.1, proX_1, eamA_1, AOE40123.1, AOE40126.1
Mixed, incl. Oxidoreductase activity, acting on CH or CH2 groups, disulfide as acceptor, and Pyrimidine nucleoside triphosphate metabolic process: dcd, nrdA_1, nrdB, ascD, ndk, nrdH, nrdI, nrdF, pyrG_1, mazG, relA_2, rumA, gmk, spoT_1, trmH, recG, xanP_1, AOE39551.1, AOE40045.1, nrdD, AOE41138.1
Mixed, incl. Oxidative phosphorylation, and Amino acid permease/ SLC12A domain: plaP_5, AOE38665.1, nudK_1, proY_1, bhsA_2, mmuM, lysP_1, AOE38833.1, AOE39014.1, appB, appC, AOE39155.1, AOE39156.1, AOE41878.1, pcaK_2, brnQ, proY_2, AOE40510.1, AOE40511.1, AOE40512.1, corA_1, AOE40514.1, AOE40515.1, AOE40516.1, yetF, AOE41941.1, cydA_1, cydB_2, ybgT, AOE40604.1, cycA_1, AOE40835.1, BEE12_14660
Mixed, incl. Amino acid permease/ SLC12A domain, and Homocysteine-binding domain: plaP_5, AOE38665.1, nudK_1, proY_1, bhsA_2, mmuM, lysP_1, AOE38833.1, AOE39155.1, AOE39156.1, AOE41878.1, pcaK_2, brnQ, proY_2, cycA_1, AOE40835.1, BEE12_14660
Mixed, incl. Amino acid permease/ SLC12A domain, and Homocysteine-binding domain: plaP_5, nudK_1, proY_1, bhsA_2, mmuM, lysP_1, AOE38833.1, AOE41878.1, brnQ, proY_2, cycA_1, AOE40835.1
Amino acid permease, and Amino-acid transport: plaP_5, brnQ, proY_2, cycA_1, AOE40835.1
Mixed, incl. Oxidoreductase activity, acting on CH or CH2 groups, disulfide as acceptor, and Pyrimidine nucleoside triphosphate metabolic process: dcd, nrdA_1, nrdB, ascD, ndk, nrdH, nrdI, nrdF, pyrG_1, mazG, relA_2, rumA, AOE40045.1, nrdD, AOE41138.1
Lysozyme inhibitor LprI, and Integral component of plasma membrane: AOE38665.1, AOE39155.1, AOE39156.1, pcaK_2, BEE12_14660
Mixed, incl. UTP metabolic process, and dUTPase: dcd, ndk, pyrG_1, mazG, relA_2, rumA
Mixed, incl. Oxidative phosphorylation, and BssS protein family: AOE39014.1, appB, appC, AOE40510.1, AOE40511.1, AOE40512.1, corA_1, AOE40514.1, AOE40515.1, AOE40516.1, yetF, AOE41941.1, cydA_1, cydB_2, ybgT, AOE40604.1
Aerobic electron transport chain, and Cytochrome ubiquinol oxidase subunit 2: appB, appC, AOE40514.1, AOE40515.1, cydA_1, cydB_2, ybgT
Mixed, incl. BssS protein family, and CorA, transmembrane region: AOE40510.1, AOE40511.1, AOE40512.1, corA_1, AOE40516.1, yetF, AOE41941.1
Mixed, incl. Beta-lactamase superfamily domain, and NUDIX domain: AOE41555.1, AOE41557.1, AOE41566.1, AOE41567.1, AOE41568.1
Mostly uncharacterized, incl. Biological process involved in interspecies interaction between organisms, and Virion assembly: AOE38813.1, AOE39098.1, AOE39902.1, AOE39903.1, AOE39904.1, AOE39905.1, AOE39906.1, BEE12_08590, BEE12_09620, AOE40352.1, AOE40353.1, AOE40354.1, AOE40355.1, BEE12_11935, AOE40498.1, AOE41601.1, AOE41602.1, AOE41603.1, AOE41604.1, AOE41605.1, AOE41606.1, AOE41607.1, AOE41608.1, AOE41609.1, AOE41610.1, AOE41613.1, AOE41614.1, AOE41615.1, AOE41616.1, AOE41617.1, AOE41618.1, AOE41619.1, AOE41620.1, AOE41621.1, AOE41622.1, AOE41623.1, AOE41624.1, AOE41625.1, AOE41626.1, AOE41627.1, AOE41628.1, AOE41629.1, AOE41630.1, AOE41631.1, AOE41632.1, AOE41633.1, AOE41634.1, AOE41635.1, AOE41636.1, AOE41637.1, AOE41986.1, AOE41987.1, AOE41639.1
Mostly uncharacterized, incl. Viral process, and Biological process involved in interspecies interaction between organisms: AOE38813.1, AOE39098.1, AOE39902.1, AOE39903.1, AOE39904.1, AOE39905.1, AOE39906.1, BEE12_08590, BEE12_09620, BEE12_11935, AOE40498.1, AOE41606.1, AOE41607.1, AOE41608.1, AOE41609.1, AOE41610.1, AOE41613.1, AOE41614.1, AOE41615.1, AOE41616.1, AOE41617.1, AOE41618.1, AOE41619.1, AOE41620.1, AOE41621.1, AOE41622.1, AOE41623.1, AOE41624.1, AOE41625.1, AOE41626.1, AOE41627.1, AOE41628.1, AOE41629.1, AOE41630.1, AOE41631.1, AOE41632.1, AOE41633.1, AOE41634.1, AOE41635.1, AOE41636.1, AOE41637.1, AOE41986.1, AOE41987.1, AOE41639.1
